# Fatty acid degradation - Azospira restricta
KEGG pathway ares00071
Organism: Azospira restricta (Prokaryotes > Bacteria > Betaproteobacteria > Azospira)
Projected from a reference pathway through KEGG orthologs, so not all of it need apply to this organism.
Class: Metabolism > Lipid metabolism

beta-Oxidation (module M00087, complete in this genome):
(1) Palmitoyl-CoA => trans-Hexadec-2-enoyl-CoA. Palmitoyl-CoA + FAD <=> trans-Hexadec-2-enoyl-CoA + FADH2 (R01279, EC 1.3.99.-). Catalysed by acyl-CoA dehydrogenase: IWH25_06200.
(2) trans-Hexadec-2-enoyl-CoA <=> (S)-3-Hydroxyhexadecanoyl-CoA. (S)-3-Hydroxyhexadecanoyl-CoA <=> trans-Hexadec-2-enoyl-CoA + H2O (R04738, EC 4.2.1.17). Catalysed by enoyl-CoA hydratase: IWH25_13395; 3-hydroxyacyl-CoA dehydrogenase / enoyl-CoA hydratase / 3-hydroxybutyryl-CoA epimerase: IWH25_06215.
(3) (S)-3-Hydroxyhexadecanoyl-CoA <=> 3-Oxopalmitoyl-CoA. (S)-3-Hydroxyhexadecanoyl-CoA + NAD+ <=> 3-Oxopalmitoyl-CoA + NADH + H+ (R04737, EC 1.1.1.35). Catalysed by 3-hydroxyacyl-CoA dehydrogenase / enoyl-CoA hydratase / 3-hydroxybutyryl-CoA epimerase: IWH25_06215; 3-hydroxyacyl-CoA dehydrogenase: IWH25_06230.
(4) 3-Oxopalmitoyl-CoA <=> Tetradecanoyl-CoA + Acetyl-CoA. Tetradecanoyl-CoA + Acetyl-CoA <=> CoA + 3-Oxopalmitoyl-CoA (R03991, EC 2.3.1.16). Catalysed by acetyl-CoA acyltransferase: IWH25_06235.
(5) Tetradecanoyl-CoA => trans-Tetradec-2-enoyl-CoA. Tetradecanoyl-CoA + FAD <=> trans-Tetradec-2-enoyl-CoA + FADH2 (R03990, EC 1.3.99.-). Catalysed by acyl-CoA dehydrogenase: IWH25_06200.
(6) trans-Tetradec-2-enoyl-CoA <=> (S)-3-Hydroxytetradecanoyl-CoA. (S)-3-Hydroxytetradecanoyl-CoA <=> trans-Tetradec-2-enoyl-CoA + H2O (R04740, EC 4.2.1.17). Catalysed by enoyl-CoA hydratase: IWH25_13395; 3-hydroxyacyl-CoA dehydrogenase / enoyl-CoA hydratase / 3-hydroxybutyryl-CoA epimerase: IWH25_06215.
(7) (S)-3-Hydroxytetradecanoyl-CoA <=> 3-Oxotetradecanoyl-CoA. (S)-3-Hydroxytetradecanoyl-CoA + NAD+ <=> 3-Oxotetradecanoyl-CoA + NADH (R04739, EC 1.1.1.35). Catalysed by 3-hydroxyacyl-CoA dehydrogenase / enoyl-CoA hydratase / 3-hydroxybutyryl-CoA epimerase: IWH25_06215; 3-hydroxyacyl-CoA dehydrogenase: IWH25_06230.
(8) 3-Oxotetradecanoyl-CoA <=> Lauroyl-CoA + Acetyl-CoA. Lauroyl-CoA + Acetyl-CoA <=> CoA + 3-Oxotetradecanoyl-CoA (R03858, EC 2.3.1.16). Catalysed by acetyl-CoA acyltransferase: IWH25_06235.
(9) Lauroyl-CoA => 2-trans-Dodecenoyl-CoA. Lauroyl-CoA + FAD <=> 2-trans-Dodecenoyl-CoA + FADH2 (R03857, EC 1.3.99.-). Catalysed by acyl-CoA dehydrogenase: IWH25_06200.
(10) 2-trans-Dodecenoyl-CoA <=> (S)-3-Hydroxydodecanoyl-CoA. (S)-3-Hydroxydodecanoyl-CoA <=> 2-trans-Dodecenoyl-CoA + H2O (R04170, EC 4.2.1.17). Catalysed by enoyl-CoA hydratase: IWH25_13395; 3-hydroxyacyl-CoA dehydrogenase / enoyl-CoA hydratase / 3-hydroxybutyryl-CoA epimerase: IWH25_06215.
(11) (S)-3-Hydroxydodecanoyl-CoA <=> 3-Oxododecanoyl-CoA. (S)-3-Hydroxydodecanoyl-CoA + NAD+ <=> 3-Oxododecanoyl-CoA + NADH + H+ (R04741, EC 1.1.1.35). Catalysed by 3-hydroxyacyl-CoA dehydrogenase / enoyl-CoA hydratase / 3-hydroxybutyryl-CoA epimerase: IWH25_06215; 3-hydroxyacyl-CoA dehydrogenase: IWH25_06230.
(12) 3-Oxododecanoyl-CoA <=> Decanoyl-CoA + Acetyl-CoA. Decanoyl-CoA + Acetyl-CoA <=> CoA + 3-Oxododecanoyl-CoA (R04742, EC 2.3.1.16). Catalysed by acetyl-CoA acyltransferase: IWH25_06235.
(13) Decanoyl-CoA => trans-Dec-2-enoyl-CoA. Decanoyl-CoA + FAD <=> trans-Dec-2-enoyl-CoA + FADH2 (R04754, EC 1.3.99.-). Catalysed by acyl-CoA dehydrogenase: IWH25_06200.
(14) trans-Dec-2-enoyl-CoA <=> (S)-Hydroxydecanoyl-CoA. (S)-Hydroxydecanoyl-CoA <=> trans-Dec-2-enoyl-CoA + H2O (R04744, EC 4.2.1.17). Catalysed by enoyl-CoA hydratase: IWH25_13395; 3-hydroxyacyl-CoA dehydrogenase / enoyl-CoA hydratase / 3-hydroxybutyryl-CoA epimerase: IWH25_06215.
(15) (S)-Hydroxydecanoyl-CoA <=> 3-Oxodecanoyl-CoA. (S)-Hydroxydecanoyl-CoA + NAD+ <=> 3-Oxodecanoyl-CoA + NADH + H+ (R04743, EC 1.1.1.35). Catalysed by 3-hydroxyacyl-CoA dehydrogenase: IWH25_06230.
(16) 3-Oxodecanoyl-CoA <=> Octanoyl-CoA + Acetyl-CoA. Octanoyl-CoA + Acetyl-CoA <=> CoA + 3-Oxodecanoyl-CoA (R03778, EC 2.3.1.16). Catalysed by acetyl-CoA acyltransferase: IWH25_06235.
(17) Octanoyl-CoA => trans-Oct-2-enoyl-CoA. Octanoyl-CoA + FAD <=> trans-Oct-2-enoyl-CoA + FADH2 (R03777, EC 1.3.99.-). Catalysed by acyl-CoA dehydrogenase: IWH25_06200.
(18) trans-Oct-2-enoyl-CoA <=> (S)-3-Hydroxyoctanoyl-CoA. (S)-3-Hydroxyoctanoyl-CoA <=> trans-Oct-2-enoyl-CoA + H2O (R04746, EC 4.2.1.17). Catalysed by enoyl-CoA hydratase: IWH25_13395; 3-hydroxyacyl-CoA dehydrogenase / enoyl-CoA hydratase / 3-hydroxybutyryl-CoA epimerase: IWH25_06215.
(19) (S)-3-Hydroxyoctanoyl-CoA <=> 3-Oxooctanoyl-CoA. (S)-3-Hydroxyoctanoyl-CoA + NAD+ <=> 3-Oxooctanoyl-CoA + NADH + H+ (R04745, EC 1.1.1.35). Catalysed by 3-hydroxyacyl-CoA dehydrogenase / enoyl-CoA hydratase / 3-hydroxybutyryl-CoA epimerase: IWH25_06215; 3-hydroxyacyl-CoA dehydrogenase: IWH25_06230.
(20) 3-Oxooctanoyl-CoA <=> Hexanoyl-CoA + Acetyl-CoA. Hexanoyl-CoA + Acetyl-CoA <=> CoA + 3-Oxooctanoyl-CoA (R04747, EC 2.3.1.16). Catalysed by acetyl-CoA acyltransferase: IWH25_06235.
(21) Hexanoyl-CoA => trans-Hex-2-enoyl-CoA. Hexanoyl-CoA + FAD <=> trans-Hex-2-enoyl-CoA + FADH2 (R04751, EC 1.3.8.1, 1.3.99.-). Catalysed by butyryl-CoA dehydrogenase: IWH25_03950; acyl-CoA dehydrogenase: IWH25_06200.
(22) trans-Hex-2-enoyl-CoA <=> (S)-Hydroxyhexanoyl-CoA. (S)-Hydroxyhexanoyl-CoA <=> trans-Hex-2-enoyl-CoA + H2O (R04749, EC 4.2.1.17). Catalysed by enoyl-CoA hydratase: IWH25_13395; 3-hydroxyacyl-CoA dehydrogenase / enoyl-CoA hydratase / 3-hydroxybutyryl-CoA epimerase: IWH25_06215.
(23) (S)-Hydroxyhexanoyl-CoA <=> 3-Oxohexanoyl-CoA. (S)-Hydroxyhexanoyl-CoA + NAD+ <=> 3-Oxohexanoyl-CoA + NADH + H+ (R04748, EC 1.1.1.35). Catalysed by 3-hydroxyacyl-CoA dehydrogenase / enoyl-CoA hydratase / 3-hydroxybutyryl-CoA epimerase: IWH25_06215; 3-hydroxyacyl-CoA dehydrogenase: IWH25_06230.
(24) 3-Oxohexanoyl-CoA <=> Butanoyl-CoA + Acetyl-CoA. Acetyl-CoA + Butanoyl-CoA <=> CoA + 3-Oxohexanoyl-CoA (R01177, EC 2.3.1.16, 2.3.1.9). Catalysed by acetyl-CoA C-acetyltransferase: IWH25_03940, IWH25_06205, IWH25_08875; acetyl-CoA acyltransferase: IWH25_06235.
(25) Butanoyl-CoA => Crotonoyl-CoA. Butanoyl-CoA + FAD <=> FADH2 + Crotonoyl-CoA (R01175, EC 1.3.8.1, 1.3.99.-). Catalysed by butyryl-CoA dehydrogenase: IWH25_03950; acyl-CoA dehydrogenase: IWH25_06200.
(26) Crotonoyl-CoA <=> (S)-3-Hydroxybutanoyl-CoA. (S)-3-Hydroxybutanoyl-CoA <=> Crotonoyl-CoA + H2O (R03026, EC 4.2.1.17). Catalysed by enoyl-CoA hydratase: IWH25_13395; 3-hydroxyacyl-CoA dehydrogenase / enoyl-CoA hydratase / 3-hydroxybutyryl-CoA epimerase: IWH25_06215.
(27) (S)-3-Hydroxybutanoyl-CoA <=> Acetoacetyl-CoA. (S)-3-Hydroxybutanoyl-CoA + NAD+ <=> Acetoacetyl-CoA + NADH + H+ (R01975, EC 1.1.1.35). Catalysed by 3-hydroxyacyl-CoA dehydrogenase / enoyl-CoA hydratase / 3-hydroxybutyryl-CoA epimerase: IWH25_06215; 3-hydroxyacyl-CoA dehydrogenase: IWH25_06230.
(28) Acetoacetyl-CoA <=> Acetyl-CoA. 2 Acetyl-CoA <=> CoA + Acetoacetyl-CoA (R00238, EC 2.3.1.16, 2.3.1.9). Catalysed by acetyl-CoA C-acetyltransferase: IWH25_03940, IWH25_06205, IWH25_08875; acetyl-CoA acyltransferase: IWH25_06235.

Further reactions:
  Hexadecanoic acid <=> Palmitoyl-CoA. ATP + Hexadecanoic acid + CoA <=> AMP + Palmitoyl-CoA + Diphosphate (R01280, EC 6.2.1.3). Catalysed by long-chain-fatty-acid---CoA ligase: IWH25_05865, IWH25_09275, fadD (IWH25_16865), IWH25_17525.
  (S)-3-Hydroxybutanoyl-CoA <=> (R)-3-Hydroxybutanoyl-CoA (R03276, EC 5.1.2.3). Catalysed by 3-hydroxyacyl-CoA dehydrogenase / enoyl-CoA hydratase / 3-hydroxybutyryl-CoA epimerase: IWH25_06215.
  Glutaryl-CoA => Crotonoyl-CoA. Glutaryl-CoA + FAD <=> FADH2 + Crotonoyl-CoA + CO2 (R02487, EC 1.3.8.6). Catalysed by glutaryl-CoA dehydrogenase: IWH25_08050.
  Aldehyde <=> Fatty acid. Aldehyde + NAD+ + H2O <=> Fatty acid + NADH + H+ (R00631, EC 1.2.1.3). Catalysed by aldehyde dehydrogenase (NAD+): IWH25_02645, IWH25_10800.

Modules complete in this genome:
  beta-Oxidation, acyl-CoA synthesis (M00086)
  beta-Oxidation (M00087)
